Hippo signaling pathway - multiple species - Yamadazyma tenuis
KEGG pathway cten04392
Organism: Yamadazyma tenuis (Eukaryotes > Fungi > Ascomycetes > Pichiomycetes)
Derived from the reference map by orthology, which does not show that the pathway is active here.
Class: Environmental Information Processing > Signal transduction

Genes:
  YCK2 (18249459): Palmitoylated plasma membrane-bound casein kinase [K02218; EC 2.7.11.1]
  DBF2 (18250407): cell cycle protein kinase DBF2 [K06684; EC 2.7.11.-]
  TEC1 (18248891): transcriptional enhancer factor [K09448]
